DUMP biosynthesis in Virgisporangium aliadipatigenens

Class: Pyrimidine metabolism. Proteins placed by automatic annotation (unreviewed entries).

Sub-pathway: dUMP from dCTP
Step 1 of 1: dCTP deaminase (dUMP-forming) (EC 3.5.4.30). Genes: dcd (Val02_41180, A0A8J4DSH0)
  dCTP + 2 H2O = dUMP + NH4(+) + diphosphate [RHEA:19205]

Sub-pathway: dUMP from dCTP (dUTP route)
Step 2 of 2: dUTP diphosphatase (EC 3.6.1.23). Genes: dut (Val02_87350, A0A8J4DVI8)
  dUTP + H2O = dUMP + diphosphate + H(+) [RHEA:10248]
